# Pyrimidine metabolism - Mycoplasma yeatsii
KEGG pathway myt00240
Organism: Mycoplasma yeatsii (Prokaryotes > Bacteria > Mycoplasmatota > Mycoplasma)
Genes are placed on KEGG's reference pathway by orthology. The organism may not use every step.
Class: Metabolism > Nucleotide metabolism

Pyrimidine ribonucleotide biosynthesis, UMP => UDP/UTP,CDP/CTP (module M00052, partly present)
Step 1: UMP <=> UDP. ATP + UMP <=> ADP + UDP (R00158, EC 2.7.4.22). Catalysed by uridylate kinase: pyrH (MYE_01140).
Step 2: UDP <=> UTP. Reaction R00156. No gene is listed for this step.
Step 3: UTP => CTP. ATP + UTP + Ammonia <=> ADP + Orthophosphate + CTP (R00571, EC 6.3.4.2). Catalysed by CTP synthase: pyrG (MYE_03760). Alternatively: ATP + UTP + L-Glutamine + H2O <=> ADP + Orthophosphate + CTP + L-Glutamate (R00573, EC 6.3.4.2). Catalysed by CTP synthase: pyrG.
Step 4: CTP <=> CDP. Reaction R00570. No gene is listed for this step.

Pyrimidine deoxyribonucleotide biosynthesis, UDP => dTTP (module M00938, partly present)
Step 1: UDP => dUDP. dUDP + Thioredoxin disulfide + H2O <=> Thioredoxin + UDP (R02018, EC 1.17.4.1). Catalysed by ribonucleoside-diphosphate reductase alpha chain: nrdE (MYE_00825); ribonucleoside-diphosphate reductase beta chain: nrdF (MYE_00815).
Step 2: dUDP <=> dUTP. Reaction R02331. No gene is listed for this step.
Step 3: dUTP => dUMP. Reaction R02100. No gene is listed for this step.
Step 4: dUMP => dTMP. dUMP + 5,10-Methylenetetrahydrofolate <=> Dihydrofolate + dTMP (R02101, EC 2.1.1.45). Catalysed by thymidylate synthase: thyA (MYE_01740).
Step 5: dTMP => dTDP. ATP + dTMP <=> ADP + dTDP (R02094, EC 2.7.4.9). Catalysed by dTMP kinase: tmk (MYE_03895).
Step 6: dTDP <=> dTTP. Reaction R02093. No gene is listed for this step.

Further reactions
- Uracil => UMP. UMP + Diphosphate <=> Uracil + 5-Phospho-alpha-D-ribose 1-diphosphate (R00966, EC 2.4.2.9). Catalysed by uracil phosphoribosyltransferase: upp (MYE_00670).
- Uridine => UMP. ATP + Uridine <=> ADP + UMP (R00964, EC 2.7.1.48). Catalysed by uridine kinase: udk (MYE_01380).
- Uridine => UMP. UTP + Uridine <=> UDP + UMP (R00967). Catalysed by uridine kinase: udk.
- Uridine => UMP. GTP + Uridine <=> GDP + UMP (R00968, EC 2.7.1.48). Catalysed by uridine kinase: udk.
- Uridine => UMP. ITP + Uridine <=> IDP + UMP (R00970). Catalysed by uridine kinase: udk.
- Uridine <=> Uracil. Uridine + Orthophosphate <=> Uracil + alpha-D-Ribose 1-phosphate (R01876, EC 2.4.2.2). Catalysed by pyrimidine-nucleoside phosphorylase: deoA-1 (MYE_03320), deoA-2 (MYE_03630).
- Uridine => UMP. dGTP + Uridine <=> dGDP + UMP (R01880). Catalysed by uridine kinase: udk.
- Uridine => UMP. dTTP + Uridine <=> dTDP + UMP (R02097). Catalysed by uridine kinase: udk.
- Uridine => UMP. dCTP + Uridine <=> dCDP + UMP (R02327). Catalysed by uridine kinase: udk.
- Uridine => UMP. dUTP + Uridine <=> dUDP + UMP (R02332). Catalysed by uridine kinase: udk.
- dUMP => dUDP. ATP + dUMP <=> ADP + dUDP (R02098, EC 2.7.4.9). Catalysed by dTMP kinase: tmk.
- Deoxyuridine => dUMP. ATP + Deoxyuridine <=> ADP + dUMP (R02099, EC 2.7.1.21). Catalysed by thymidine kinase: tdk (MYE_03730).
- Deoxyuridine <=> Uracil. Deoxyuridine + Orthophosphate <=> Uracil + 2-Deoxy-D-ribose 1-phosphate (R02484, EC 2.4.2.2). Catalysed by pyrimidine-nucleoside phosphorylase: deoA-1, deoA-2.
- Thymidine => dTMP. ATP + Thymidine <=> ADP + dTMP (R01567, EC 2.7.1.21). Catalysed by thymidine kinase: tdk.
- Thymidine <=> Thymine + 2-Deoxy-D-ribose 1-phosphate. Thymidine + Orthophosphate <=> Thymine + 2-Deoxy-D-ribose 1-phosphate (R01570, EC 2.4.2.2). Catalysed by pyrimidine-nucleoside phosphorylase: deoA-1, deoA-2.
- Cytosine <=> Cytidine. Cytidine + Orthophosphate <=> Cytosine + alpha-D-Ribose 1-phosphate (R02296, EC 2.4.2.2). Catalysed by pyrimidine-nucleoside phosphorylase: deoA-1, deoA-2.
- Cytidine => CMP. ATP + Cytidine <=> ADP + CMP (R00513, EC 2.7.1.48). Catalysed by uridine kinase: udk.
- Cytidine => CMP. UTP + Cytidine <=> UDP + CMP (R00516). Catalysed by uridine kinase: udk.
- CMP <=> CDP. ATP + CMP <=> ADP + CDP (R00512, EC 2.7.4.25). Catalysed by CMP/dCMP kinase: cmk (MYE_01920).
- CDP => dCDP. dCDP + Thioredoxin disulfide + H2O <=> Thioredoxin + CDP (R02024, EC 1.17.4.1). Catalysed by ribonucleoside-diphosphate reductase alpha chain: nrdE; ribonucleoside-diphosphate reductase beta chain: nrdF.
- dCMP => dUMP. dCMP + H2O <=> dUMP + Ammonia (R01663, EC 3.5.4.12). Catalysed by dCMP deaminase: dctD (MYE_02515).
- Deoxycytidine => dCMP. ATP + Deoxycytidine <=> ADP + dCMP (R01666, EC 2.7.1.74). Catalysed by deoxyadenosine/deoxycytidine kinase: MYE_01720.
- dCMP <=> dCDP. ATP + dCMP <=> ADP + dCDP (R01665, EC 2.7.4.25). Catalysed by CMP/dCMP kinase: cmk.
- Deoxycytidine => Deoxyuridine. Deoxycytidine + H2O <=> Deoxyuridine + Ammonia (R02485, EC 3.5.4.5). Catalysed by cytidine deaminase: cdd (MYE_03420).
- Cytidine => CMP. GTP + Cytidine <=> GDP + CMP (R00517, EC 2.7.1.48). Catalysed by uridine kinase: udk.
- Cytidine => CMP. dATP + Cytidine <=> dADP + CMP (R01548). Catalysed by uridine kinase: udk.
- Cytidine => Uridine. Cytidine + H2O <=> Uridine + Ammonia (R01878, EC 3.5.4.5). Catalysed by cytidine deaminase: cdd.
- Cytidine => CMP. dGTP + Cytidine <=> dGDP + CMP (R02091). Catalysed by uridine kinase: udk.
- Cytidine => CMP. dCTP + Cytidine <=> dCDP + CMP (R02371). Catalysed by uridine kinase: udk.
- Cytidine => CMP. dUTP + Cytidine <=> dUDP + CMP (R02372). Catalysed by uridine kinase: udk.
- 2',3'-Cyclic UMP => 3'-UMP. 2',3'-Cyclic UMP + H2O <=> 3'-UMP (R03538, EC 3.1.4.16). Catalysed by 2',3'-cyclic-nucleotide 2'-phosphodiesterase: MYE_02655.
- 2',3'-Cyclic CMP => 3'-CMP. 2',3'-Cyclic CMP + H2O <=> 3'-CMP (R03929, EC 3.1.4.16). Catalysed by 2',3'-cyclic-nucleotide 2'-phosphodiesterase: MYE_02655.
